Mureine biosynthesis in Candidatus Formimonas warabiya DCMF

Genome GCF_002777255.1 (Clostridia); 11 of 11 orthologous groups present.

- MurA, UDP-N-acetylglucosamine enolpyruvyl transferase (COG0766; EC 2.5.1.7): DCMF_RS09950 (WP_148134297.1, 452 aa), DCMF_RS15385 (WP_148135239.1, 417 aa), DCMF_RS16765 (WP_148135475.1, 417 aa)
- MurB, UDP-N-acetylmuramate dehydrogenase (COG0812; 1.3.1.98): DCMF_RS20750 (WP_148136194.1, 305 aa)
- MurC, UDP-N-acetylmuramate-alanine ligase (COG0773; EC 6.3.2.8): DCMF_RS09955 (WP_148134298.1, 465 aa)
- MurD, UDP-N-acetylmuramoylalanine-D-glutamate ligase (COG0771; EC 6.3.2.9): DCMF_RS08310 (WP_148137797.1, 398 aa), DCMF_RS09970 (WP_148134300.1, 454 aa)
- MurE, UDP-N-acetylmuramyl tripeptide synthase (COG0769; EC 6.3.2.13): DCMF_RS07715 (WP_148133895.1, 894 aa), DCMF_RS09980 (WP_236860234.1, 492 aa)
- MurF, UDP-N-acetylmuramyl pentapeptide synthase (COG0770; EC 6.3.2.10): DCMF_RS01440 (WP_214659017.1, 452 aa)
- Rfe, UDP-N-acetylmuramyl pentapeptide phosphotransferase/UDP-N-acetylglucosamine-1-phosphate transferase (COG0472; EC 2.7.8.13): DCMF_RS04120 (WP_148133250.1, 271 aa), DCMF_RS09975 (WP_148134301.1, 327 aa), DCMF_RS15215 (WP_148135206.1, 354 aa)
- MurG, UDP-N-acetylglucosamine:LPS N-acetylglucosamine transferase (COG0707; EC 2.4.1.227): DCMF_RS03250 (WP_236860172.1, 373 aa), DCMF_RS09960 (WP_148137825.1, 373 aa), DCMF_RS11865 (WP_148137864.1, 382 aa)
- MurI, Glutamate racemase (COG0796; EC 5.1.1.3): DCMF_RS17780 (WP_236860055.1, 267 aa)
- DdlA, D-alanine-D-alanine ligase (COG1181; EC 6.3.2.4): DCMF_RS02750 (WP_148133016.1, 346 aa), DCMF_RS06920 (WP_148133748.1, 365 aa), DCMF_RS07715 (WP_148133895.1, 894 aa)
- Alr, Alanine racemase (COG0787; EC 5.1.1.1): DCMF_RS13135 (WP_148134830.1, 388 aa), DCMF_RS15570 (WP_148135270.1, 390 aa)
